Methylamine degradation in Pseudonocardia bannensis

Class: One-carbon metabolism. Proteins placed by automatic annotation (unreviewed entries).

Other members. Genes: HF519_15700 (A0A848DKJ6), HF519_28365 (A0A848DT65)
